# Histidine metabolism - Salvia miltiorrhiza (redroot sage)
KEGG pathway smil00340
Organism: Salvia miltiorrhiza (redroot sage) (Eukaryotes > Plants > Eudicots > Mint family)
Derived from the reference map by orthology, which does not show that the pathway is active here.
Only part of this genome's gene assignments is listed here.
Class: Metabolism > Amino acid metabolism

Histidine biosynthesis, PRPP => histidine (module M00026, partly present):
1. 5-Phospho-alpha-D-ribose 1-diphosphate <=> 1-(5-Phospho-D-ribosyl)-ATP. 1-(5-Phospho-D-ribosyl)-ATP + Diphosphate <=> ATP + 5-Phospho-alpha-D-ribose 1-diphosphate (R01071, EC 2.4.2.17). Catalysed by ATP phosphoribosyltransferase: 130998895.
2. 1-(5-Phospho-D-ribosyl)-ATP => Phosphoribosyl-AMP. 1-(5-Phospho-D-ribosyl)-ATP + H2O <=> Phosphoribosyl-AMP + Diphosphate (R04035, EC 3.6.1.31). Catalysed by phosphoribosyl-AMP cyclohydrolase / phosphoribosyl-ATP pyrophosphohydrolase: 130992162.
3. Phosphoribosyl-AMP => 5-(5-Phospho-D-ribosylaminoformimino)-1-(5-phosphoribosyl)-imidazole-4-carboxamide. Phosphoribosyl-AMP + H2O <=> 5-(5-Phospho-D-ribosylaminoformimino)-1-(5-phosphoribosyl)-imidazole-4-carboxamide (R04037, EC 3.5.4.19). Catalysed by phosphoribosyl-AMP cyclohydrolase / phosphoribosyl-ATP pyrophosphohydrolase: 130992162.
4. 5-(5-Phospho-D-ribosylaminoformimino)-1-(5-phosphoribosyl)-imidazole-4-carboxamide => N-(5'-Phospho-D-1'-ribulosylformimino)-5-amino-1-(5''-phospho-D-ribosyl)-4-imidazolecarboxamide. Reaction R04640.
5. N-(5'-Phospho-D-1'-ribulosylformimino)-5-amino-1-(5''-phospho-D-ribosyl)-4-imidazolecarboxamide => D-erythro-1-(Imidazol-4-yl)glycerol 3-phosphate. Reaction R04558.
6. D-erythro-1-(Imidazol-4-yl)glycerol 3-phosphate => 3-(Imidazol-4-yl)-2-oxopropyl phosphate. D-erythro-1-(Imidazol-4-yl)glycerol 3-phosphate <=> 3-(Imidazol-4-yl)-2-oxopropyl phosphate + H2O (R03457, EC 4.2.1.19). Catalysed by imidazoleglycerol-phosphate dehydratase: 131001068.
7. 3-(Imidazol-4-yl)-2-oxopropyl phosphate <=> L-Histidinol phosphate. L-Histidinol phosphate + 2-Oxoglutarate <=> 3-(Imidazol-4-yl)-2-oxopropyl phosphate + L-Glutamate (R03243, EC 2.6.1.9). Catalysed by histidinol-phosphate aminotransferase: 130993727.
8. L-Histidinol phosphate => L-Histidinol. L-Histidinol phosphate + H2O <=> L-Histidinol + Orthophosphate (R03013, EC 3.1.3.15). Catalysed by inositol-phosphate phosphatase / L-galactose 1-phosphate phosphatase / histidinol-phosphatase: 131005402.
9. L-Histidinol => L-Histidinal. L-Histidinol + NAD+ <=> L-Histidinal + NADH + H+ (R03012, EC 1.1.1.23). Catalysed by histidinol dehydrogenase: 130988973.
10. L-Histidinal => L-Histidine. L-Histidinal + H2O + NAD+ <=> L-Histidine + NADH + H+ (R01163, EC 1.1.1.23). Catalysed by histidinol dehydrogenase: 130988973.

Further reactions:
L-Glutamate + L-Cysteine => gamma-L-Glutamyl-L-cysteine. ATP + L-Glutamate + L-Cysteine <=> ADP + Orthophosphate + gamma-L-Glutamyl-L-cysteine (R00894, EC 6.3.2.2). Catalysed by glutamate---cysteine ligase: 130985041, 131009216, 131015818.
Imidazole-4-acetaldehyde => Imidazole-4-acetate. Imidazole-4-acetaldehyde + NAD+ + H2O <=> Imidazole-4-acetate + NADH + H+ (R04065, EC 1.2.1.3). Catalysed by aldehyde dehydrogenase (NAD+): 130986696, 130986702, 130992606, 130993649, 131011863, 131014047, 131014069, 131021187; aldehyde dehydrogenase family 7 member A1: 131004093.
Carnosine => beta-Alanyl-N(pi)-methyl-L-histidine. S-Adenosyl-L-methionine + Carnosine <=> S-Adenosyl-L-homocysteine + beta-Alanyl-N(pi)-methyl-L-histidine (R02144, EC 2.1.1.22). Catalysed by carnosine N-methyltransferase: 131003501.
